# Starch and sucrose metabolism - Oikopleura dioica
KEGG pathway odo00500
Organism: Oikopleura dioica
The steps and any description are KEGG's general ones. This genome's genes are matched to them by orthology.
Only part of this genome's gene assignments is listed here.
Class: Metabolism > Carbohydrate metabolism

[Reactions]
  D-Glucose 1-phosphate <=> D-Glucose 6-phosphate (R08639, EC 5.4.2.2). Catalysed by phosphoglucomutase: 145709876.
